Pentose phosphate pathway in Muricomes intestini DSM 29489
Subsystem of AGORA2 Muricomes intestini DSM 29489, a genome-scale metabolic model of Muricomes intestini DSM 29489, version 2.01. It holds 19 reactions and 54 genes.
Reactions are grouped by the subsystem they have in other AGORA2 strains.

1. Deoxyribokinase (DRBK), EC 2.7.1.15
   ATP + 2-deoxy-D-ribose -> 2-deoxy-D-ribose 5-phosphate(2-) + ADP + H+  (cytoplasm)
   Genes: Muricomes_intestini_DSM_29489__.RAST.CDS.547 or Muricomes_intestini_DSM_29489__.RAST.CDS.3339 or Muricomes_intestini_DSM_29489__.RAST.CDS.3343 or Muricomes_intestini_DSM_29489__.RAST.CDS.923 or Muricomes_intestini_DSM_29489__.RAST.CDS.2169 or Muricomes_intestini_DSM_29489__.RAST.CDS.1746 or Muricomes_intestini_DSM_29489__.RAST.CDS.2547

2. 2-Deoxy-D-ribose-5-phosphate acetaldehyde-lyase (DRPAr), EC 4.1.2.4
   2-deoxy-D-ribose 5-phosphate(2-) <-> Acetaldehyde + Glyceraldehyde 3-phosphate  (cytoplasm)
   Genes: Muricomes_intestini_DSM_29489__.RAST.CDS.1741 or Muricomes_intestini_DSM_29489__.RAST.CDS.1672

3. 2-dehydro-3-deoxy-D-gluconate-6-phosphate (EDA_R), EC 4.1.2.14
   2-Dehydro-3-deoxy-D-gluconate 6-phosphate <-> Glyceraldehyde 3-phosphate + Pyruvate  (cytoplasm)
   Genes: (Muricomes_intestini_DSM_29489__.RAST.CDS.891 or Muricomes_intestini_DSM_29489__.RAST.CDS.2250) and (Muricomes_intestini_DSM_29489__.RAST.CDS.2250 or Muricomes_intestini_DSM_29489__.RAST.CDS.891)

4. Transaldolase (TALA), EC 2.2.1.2
   Glyceraldehyde 3-phosphate + Sedoheptulose 7-phosphate <-> D-Erythrose 4-phosphate + D-Fructose 6-phosphate  (cytoplasm)
   Genes: Muricomes_intestini_DSM_29489__.RAST.CDS.541 or Muricomes_intestini_DSM_29489__.RAST.CDS.2625

5. Sedoheptulose 1,7-bisphosphate D-glyceraldehyde-3-phosphate-lyase (FBA3), EC 4.1.2.13
   Sedoheptulose 1,7-bisphosphate <-> Dihydroxyacetone phosphate + D-Erythrose 4-phosphate  (cytoplasm)
   Genes: Muricomes_intestini_DSM_29489__.RAST.CDS.967 or Muricomes_intestini_DSM_29489__.RAST.CDS.696 or Muricomes_intestini_DSM_29489__.RAST.CDS.697 or Muricomes_intestini_DSM_29489__.RAST.CDS.3394 or Muricomes_intestini_DSM_29489__.RAST.CDS.1886 or Muricomes_intestini_DSM_29489__.RAST.CDS.990 or Muricomes_intestini_DSM_29489__.RAST.CDS.2656 or Muricomes_intestini_DSM_29489__.RAST.CDS.858 or Muricomes_intestini_DSM_29489__.RAST.CDS.2858

6. Transketolase (TKT2), EC 2.2.1.1
   D-Erythrose 4-phosphate + D-xylulose 5-phosphate(2-) <-> D-Fructose 6-phosphate + Glyceraldehyde 3-phosphate  (cytoplasm)
   Genes: Muricomes_intestini_DSM_29489__.RAST.CDS.3575 or Muricomes_intestini_DSM_29489__.RAST.CDS.2623 or Muricomes_intestini_DSM_29489__.RAST.CDS.918 or Muricomes_intestini_DSM_29489__.RAST.CDS.917 or Muricomes_intestini_DSM_29489__.RAST.CDS.2624

7. Transketolase (TKT1), EC 2.2.1.1
   alpha-D-Ribose 5-phosphate + D-xylulose 5-phosphate(2-) <-> Glyceraldehyde 3-phosphate + Sedoheptulose 7-phosphate  (cytoplasm)
   Genes: Muricomes_intestini_DSM_29489__.RAST.CDS.3575 or Muricomes_intestini_DSM_29489__.RAST.CDS.2623 or Muricomes_intestini_DSM_29489__.RAST.CDS.918 or Muricomes_intestini_DSM_29489__.RAST.CDS.917 or Muricomes_intestini_DSM_29489__.RAST.CDS.2624

8. ATPSedoheptulose 7-phosphate 1-phosphotransferase (PFK_3), EC 2.7.1.11
   ATP + Sedoheptulose 7-phosphate -> ADP + H+ + Sedoheptulose 1,7-bisphosphate  (cytoplasm)
   Genes: Muricomes_intestini_DSM_29489__.RAST.CDS.823 or Muricomes_intestini_DSM_29489__.RAST.CDS.2036 or Muricomes_intestini_DSM_29489__.RAST.CDS.524 or Muricomes_intestini_DSM_29489__.RAST.CDS.2631

9. beta-D-Glucose-6-phosphateNADP+ 1-oxoreductase (G6PBDH), EC 1.1.1.49
   beta-D-glucose 6-phosphate + NADP+ <-> 6-phospho-D-glucono-1,5-lactone + H+ + NADPH  (cytoplasm)
   Genes: Muricomes_intestini_DSM_29489__.RAST.CDS.474

10. glucose 6-phosphate dehydrogenase (G6PDH2)
   D-Glucose 6-phosphate + NADP+ -> 6-phospho-D-glucono-1,5-lactone + H+ + NADPH  (cytoplasm)
   Genes: Muricomes_intestini_DSM_29489__.RAST.CDS.474

11. Phosphogluconate Dehydrogenase (GND), EC 1.1.1.351, 1.1.1.44
   6-Phospho-D-gluconate + NADP+ -> CO2 + NADPH + D-ribulose 5-phosphate(2-)  (cytoplasm)
   Genes: Muricomes_intestini_DSM_29489__.RAST.CDS.475

12. Ribulose 5-Phosphate 3-Epimerase (RPE), EC 5.1.3.1
   D-ribulose 5-phosphate(2-) <-> D-xylulose 5-phosphate(2-)  (cytoplasm)
   Genes: Muricomes_intestini_DSM_29489__.RAST.CDS.2788 or Muricomes_intestini_DSM_29489__.RAST.CDS.2549

13. Ribose-5-Phosphate Isomerase (RPI), EC 5.3.1.6
   alpha-D-Ribose 5-phosphate <-> D-ribulose 5-phosphate(2-)  (cytoplasm)
   Genes: Muricomes_intestini_DSM_29489__.RAST.CDS.2396 or Muricomes_intestini_DSM_29489__.RAST.CDS.2525 or Muricomes_intestini_DSM_29489__.RAST.CDS.988 or Muricomes_intestini_DSM_29489__.RAST.CDS.3353

14. phosphogluconate dehydrogenase, NAD-dependent (GND2)
   6-Phospho-D-gluconate + NAD+ -> CO2 + NADH + D-ribulose 5-phosphate(2-)  (cytoplasm)
   Genes: Muricomes_intestini_DSM_29489__.RAST.CDS.475

15. Ribokinase (RBK), EC 2.7.1.15
   ATP + D-ribose -> ADP + H+ + alpha-D-Ribose 5-phosphate  (cytoplasm)
   Genes: Muricomes_intestini_DSM_29489__.RAST.CDS.1746 or Muricomes_intestini_DSM_29489__.RAST.CDS.2169 or Muricomes_intestini_DSM_29489__.RAST.CDS.2547 or Muricomes_intestini_DSM_29489__.RAST.CDS.3339 or Muricomes_intestini_DSM_29489__.RAST.CDS.547 or Muricomes_intestini_DSM_29489__.RAST.CDS.3343 or Muricomes_intestini_DSM_29489__.RAST.CDS.923

16. Phosphoribosylpyrophosphate Synthetase (PRPPS), EC 2.7.6.1
   ATP + alpha-D-Ribose 5-phosphate <-> AMP + H+ + 5-Phospho-alpha-D-ribose 1-diphosphate  (cytoplasm)
   Genes: Muricomes_intestini_DSM_29489__.RAST.CDS.951 or Muricomes_intestini_DSM_29489__.RAST.CDS.1403

17. D-Ribulokinase (RBK_D), EC 2.7.1.47
   ATP + D-ribulose -> ADP + H+ + D-ribulose 5-phosphate(2-)  (cytoplasm)
   Genes: Muricomes_intestini_DSM_29489__.RAST.CDS.945

18. L-ribulokinase (L-ribulose) (RBK_L1), EC 2.7.1.16
   ATP + L-Ribulose -> ADP + H+ + L-Ribulose 5-phosphate  (cytoplasm)
   Genes: Muricomes_intestini_DSM_29489__.RAST.CDS.945

19. Xylulokinase (XYLK), EC 2.7.1.17
   ATP + D-xylulose -> ADP + H+ + D-xylulose 5-phosphate(2-)  (cytoplasm)
   Genes: Muricomes_intestini_DSM_29489__.RAST.CDS.714 or Muricomes_intestini_DSM_29489__.RAST.CDS.963 or Muricomes_intestini_DSM_29489__.RAST.CDS.1495 or Muricomes_intestini_DSM_29489__.RAST.CDS.2559 or Muricomes_intestini_DSM_29489__.RAST.CDS.694 or Muricomes_intestini_DSM_29489__.RAST.CDS.540 or Muricomes_intestini_DSM_29489__.RAST.CDS.2207 or Muricomes_intestini_DSM_29489__.RAST.CDS.1481 or Muricomes_intestini_DSM_29489__.RAST.CDS.1490 or Muricomes_intestini_DSM_29489__.RAST.CDS.848 or Muricomes_intestini_DSM_29489__.RAST.CDS.81 or Muricomes_intestini_DSM_29489__.RAST.CDS.888